Organism: Gracilimonas mengyeensis. Proteins placed by automatic annotation (unreviewed entries).

Sub-pathway: L-valine from pyruvate
Step 1 of 4: acetolactate synthase (EC 2.2.1.6). Genes: SAMN06265219_11014 (A0A521DZY3), SAMN06265219_11013 (A0A521E057)
  2 pyruvate + H(+) = (2S)-2-acetolactate + CO2 [RHEA:25249]
Step 3 of 4: dihydroxy-acid dehydratase (EC 4.2.1.9). Genes: ilvD (SAMN06265219_11015, A0A521DZZ2)
  (2R,3R)-2,3-dihydroxy-3-methylpentanoate = (S)-3-methyl-2-oxopentanoate + H2O [RHEA:27694]
  (2R)-2,3-dihydroxy-3-methylbutanoate = 3-methyl-2-oxobutanoate + H2O [RHEA:24809]
Step 4 of 4: branched-chain-amino-acid transaminase (EC 2.6.1.42). Genes: SAMN06265219_1214 (A0A521FK26)
  L-leucine + 2-oxoglutarate = 4-methyl-2-oxopentanoate + L-glutamate [RHEA:18321]
  L-valine + 2-oxoglutarate = 3-methyl-2-oxobutanoate + L-glutamate [RHEA:24813]
  L-isoleucine + 2-oxoglutarate = (S)-3-methyl-2-oxopentanoate + L-glutamate [RHEA:24801]

Not placed at a step:
Other members. Genes: SAMN06265219_11012 (A0A521DZX2)

Pathway: L-valine biosynthesis (amino-acid biosynthesis) in Gracilimonas mengyeensis.
